EMBL GEMs Roseivirga seohaensis SW 152: Glucan Metabolism
Organism: Roseivirga seohaensis SW 152
5 reactions and 2 genes.
The model file names no subsystems; reactions are grouped by the subsystem or pathway that their identifiers have in BiGG, VMH, KEGG or MetaCyc, so a group may be only a fragment of its pathway.

1. Glucan hydrolysis by beta-1,4- and beta-1,3 glucosidase (GLS)
   3 H2O + Beta-1,3/1,4-glucan (Barley, n=4, Glc beta1->3,4 Glc) => 4 D-Glucose  (cytosol)
   Genes: WP_062300948.1

2. Glucan hydrolysis by beta-1,4- and beta-1,3 glucosidase (GLS2)
   5 H2O + Beta-1,3/1,4-glucan (Barley, n=6, Glc beta1->3,4 Glc) => 6 D-Glucose  (cytosol)
   Genes: WP_062300948.1

3. Glucan hydrolysis by beta-1,4- and beta-1,3 glucosidase (GLS2e)
   249 H2O + Beta-1,3/1,4-glucan (Barley, n=1500, Glc beta1->3,4 Glc) => 250 Beta-1,3/1,4-glucan (Barley, n=6, Glc beta1->3,4 Glc)  (extracellular space)
   Genes: WP_062302512.1

4. Glucan hydrolysis by beta-1,4- and beta-1,3 glucosidase (GLS3e)
   309 H2O + Beta-1,3/1,4-glucan (Barley, n=1500, Glc beta1->3,4 Glc) => 180 Beta-1,3/1,4-glucan (Barley, n=4, Glc beta1->3,4 Glc) + 130 Beta-1,3/1,4-glucan (Barley, n=6, Glc beta1->3,4 Glc)  (extracellular space)
   Genes: WP_062302512.1

5. Glucan hydrolysis by beta-1,4- and beta-1,3 glucosidase (GLSe)
   374 H2O + Beta-1,3/1,4-glucan (Barley, n=1500, Glc beta1->3,4 Glc) => 375 Beta-1,3/1,4-glucan (Barley, n=4, Glc beta1->3,4 Glc)  (extracellular space)
   Genes: WP_062302512.1